Organism: Microbulbifer marinus. Proteins placed by automatic annotation (unreviewed entries).

Member: UDP-glucose 4-epimerase (EC 5.1.3.2). Genes: SAMN05216562_2978 (A0A1H4AZ81)
  UDP-alpha-D-glucose = UDP-alpha-D-galactose [RHEA:22168]

Pathway: galactose metabolism (carbohydrate metabolism) in Microbulbifer marinus.
